Thiamine diphosphate biosynthesis in Sphingomonas guangdongensis

Class: Cofactor biosynthesis. Proteins placed by automatic annotation (unreviewed entries).

Sub-pathway: thiamine phosphate from 4-amino-2-methyl-5-diphosphomethylpyrimidine and 4-methyl-5-(2-phosphoethyl)-thiazole
Step 1 of 1: thiamine phosphate synthase (EC 2.5.1.3). Genes: thiE (SAMN06297144_2925, A0A285R1Z9)
  2-[(2R,5Z)-2-carboxy-4-methylthiazol-5(2H)-ylidene]ethyl phosphate + 4-amino-2-methyl-5-(diphosphooxymethyl)pyrimidine + 2 H(+) = thiamine phosphate + CO2 + diphosphate [RHEA:47844]
  2-(2-carboxy-4-methylthiazol-5-yl)ethyl phosphate + 4-amino-2-methyl-5-(diphosphooxymethyl)pyrimidine + 2 H(+) = thiamine phosphate + CO2 + diphosphate [RHEA:47848]
  4-methyl-5-(2-phosphooxyethyl)-thiazole + 4-amino-2-methyl-5-(diphosphooxymethyl)pyrimidine + H(+) = thiamine phosphate + diphosphate [RHEA:22328]

Sub-pathway: thiamine diphosphate from thiamine phosphate
Step 1 of 1: thiamine-phosphate kinase (EC 2.7.4.16). Genes: thiL (SAMN06297144_1276, A0A285QFV5)
  thiamine phosphate + ATP = thiamine diphosphate + ADP [RHEA:15913]

Not placed at a step:
Member: phosphomethylpyrimidine synthase (EC 4.1.99.17). Genes: thiC (SAMN06297144_1093, A0A285QKA8)
  5-amino-1-(5-phospho-beta-D-ribosyl)imidazole + S-adenosyl-L-methionine = 4-amino-2-methyl-5-(phosphooxymethyl)pyrimidine + CO + 5'-deoxyadenosine + formate + L-methionine + 3 H(+) [RHEA:24840]
Member: thiazole synthase (EC 2.8.1.10). Genes: thiG (SAMN06297144_2467, A0A285R4Q1)
  [ThiS sulfur-carrier protein]-C-terminal-Gly-aminoethanethioate + 2-iminoacetate + 1-deoxy-D-xylulose 5-phosphate = [ThiS sulfur-carrier protein]-C-terminal Gly-Gly + 2-[(2R,5Z)-2-carboxy-4-methylthiazol-5(2H)-ylidene]ethyl phosphate + 2 H2O + H(+) [RHEA:26297]
Other members. Genes: SAMN06297144_0519 (A0A285QBX2)
